Alpha-ribazole biosynthesis in Actinomycetospora succinea

Class: Nucleoside biosynthesis. Proteins placed by automatic annotation (unreviewed entries).

Sub-pathway: alpha-ribazole from 5,6-dimethylbenzimidazole
Step 1 of 2: nicotinate-nucleotide--dimethylbenzimidazole phosphoribosyltransferase (EC 2.4.2.21). Genes: EV188_105137 (A0A4R6V5S1), cobT (EV188_103165, A0A4R6VH25)
  5,6-dimethylbenzimidazole + nicotinate beta-D-ribonucleotide = alpha-ribazole 5'-phosphate + nicotinate + H(+) [RHEA:11196]
